A KEGG organism pathway
Organism: Vulpes lagopus (Arctic fox) (Eukaryotes > Animals > Mammals > Carnivora)
The steps and any description are KEGG's general ones. This genome's genes are matched to them by orthology.

Interactions and regulation (reference wiring, genes placed by orthology)
* Key: -> activation, -| inhibition, => induced expression, =| repressed expression, --- binding, -+- dissociation, ..> indirect effect, -/- lost interaction, ... state change.
* Angiotensin (1-7) -> MAS1
* Alamandine -> MRGPRD
* REN -> ATP6AP2
* Angiotensin II -> AGTR2; AGTR1
* Angiotensin A -> AGTR2; AGTR1
* Angiotensin IV -> LNPEP
* Angiotensin III -> AGTR2; AGTR1

Genes
* LNPEP (121489040): leucyl-cystinyl aminopeptidase [K01257; EC 3.4.11.3]
* 121473702: angiotensin-converting enzyme [K01283; EC 3.4.15.1]
* 121474014: angiotensin-converting enzyme-like protein Ace3 [K01283; EC 3.4.15.1]
* PRCP (121476278): lysosomal Pro-X carboxypeptidase isoform X1 [K01285; EC 3.4.16.2]
* CTSG (121493561): cathepsin G [K01319; EC 3.4.21.20]
* PREP (121496374): prolyl endopeptidase [K01322; EC 3.4.21.26]
* 121475667: arginine esterase isoform X1 [K01325; EC 3.4.21.35]
* 121484807: kallikrein-1-like [K01325; EC 3.4.21.35]
* 121492583: LOW QUALITY PROTEIN: mast cell protease 4-like [K01329; EC 3.4.21.39]
* 121493420: chymase isoform X1 [K01329; EC 3.4.21.39]
* REN (121501319): renin isoform X1 [K01380; EC 3.4.23.15]
* MME (121478714): neprilysin [K01389; EC 3.4.24.11]
* THOP1 (121494789): thimet oligopeptidase isoform X1 [K01392; EC 3.4.24.15]
* NLN (121497318): neurolysin, mitochondrial isoform X1 [K01393; EC 3.4.24.16]
* AGTR1 (121478784): angiotensin II receptor type 1 [K04166]
* AGTR2 (121482258): angiotensin II receptor type 2 [K04167]
* MAS1 (121481810): proto-oncogene Mas [K04303]
* MRGPRD (121471656): Mas-related G protein-coupled receptor member D [K08392]
* CPA3 (121478884): mast cell carboxypeptidase A [K08780; EC 3.4.17.1]
* ACE2 (121483384): angiotensin-converting enzyme 2 isoform X1 [K09708; EC 3.4.17.23]
* AGT (121488092): angiotensinogen [K09821]
* ANPEP (121489730): aminopeptidase N [K11140; EC 3.4.11.2]
* ENPEP (121492949): glutamyl aminopeptidase [K11141; EC 3.4.11.7]
* CTSA (121478141): lysosomal protective protein isoform X1 [K13289; EC 3.4.16.5]
* ATP6AP2 (121483379): renin receptor [K19514]

The pathway described above: Renin-angiotensin system - Vulpes lagopus (Arctic fox)
KEGG pathway vlg04614
Class: Organismal Systems > Endocrine system
